Organism: Frateuria aurantia DSM 6220, genome GCF_000242255.2 (Gammaproteobacteria); 15 of 15 orthologous groups of one pathway present.

- AccA, Acetyl-CoA carboxylase alpha subunit (COG0825; EC 6.4.1.2): FRAAU_RS03485 (WP_014402186.1, 319 aa)
- AccB, Biotin carboxyl carrier protein (COG0511): FRAAU_RS12805 (WP_014403935.1, 510 aa), FRAAU_RS13025 (WP_014403977.1, 155 aa), FRAAU_RS14515 (WP_014404270.1, 154 aa)
- AccC, Biotin carboxylase (COG0439; EC 6.3.4.14): FRAAU_RS14520 (WP_014404271.1, 456 aa)
- AccD, Acetyl-CoA carboxylase beta subunit (COG0777; EC 6.4.1.2): FRAAU_RS04545 (WP_014402394.1, 289 aa)
- FabD, Malonyl CoA-acyl carrier protein transacylase (COG0331; EC 2.3.1.39): FRAAU_RS06900 (WP_014402830.1, 316 aa)
- FabH, 3-oxoacyl-[acyl-carrier-protein] synthase III (COG0332; EC 2.3.1.41;EC 2.3.1.180): FRAAU_RS06895 (WP_014402829.1, 324 aa)
- FabG, 3-oxoacyl-[acyl-carrier-protein] reductase (COG1028; EC 1.1.1.100): FRAAU_RS00430 (WP_014401594.1, 248 aa), FRAAU_RS02100 (WP_014401919.1, 250 aa), FRAAU_RS02630 (WP_014402020.1, 257 aa), FRAAU_RS03660 (WP_014402221.1, 247 aa), FRAAU_RS06090 (WP_217176257.1, 174 aa), FRAAU_RS06125 (WP_014402688.1, 254 aa), FRAAU_RS06540 (WP_156803361.1, 249 aa), FRAAU_RS06905 (WP_014402831.1, 247 aa), FRAAU_RS08990 (WP_217176219.1, 276 aa), FRAAU_RS09455 (WP_014403305.1, 263 aa), FRAAU_RS09675 (WP_041271017.1, 238 aa), FRAAU_RS11000 (WP_014403603.1, 437 aa), FRAAU_RS11020 (WP_014403607.1, 253 aa), FRAAU_RS11220 (WP_217176223.1, 193 aa), FRAAU_RS13385 (WP_041271161.1, 259 aa), FRAAU_RS13470 (WP_014404067.1, 247 aa), FRAAU_RS13830 (WP_014404137.1, 286 aa), FRAAU_RS13995 (WP_014404168.1, 2518 aa), FRAAU_RS15480 (WP_014404462.1, 250 aa), FRAAU_RS15660 (WP_014404498.1, 243 aa), FRAAU_RS15935 (WP_014404552.1, 259 aa), FRAAU_RS16185 (WP_245546412.1, 264 aa), FRAAU_RS17550 (WP_217176256.1, 65 aa), FRAAU_RS17830 (WP_217176253.1, 199 aa)
- FabA, 3-hydroxymyristoyl/3-hydroxydecanoyl-[acyl carrier protein] dehydratase (COG0764; EC 4.2.1.59): FRAAU_RS00370 (WP_014401582.1, 99 aa), FRAAU_RS03515 (WP_014402192.1, 157 aa)
- FabI, Enoyl-[acyl-carrier-protein] reductase (COG0623; EC 1.3.1.9): FRAAU_RS12385 (WP_014403864.1, 260 aa)
- FabB, 3-oxoacyl-[acyl-carrier-protein] synthase (COG0304; EC 2.3.1.41): FRAAU_RS00400 (WP_014401588.1, 257 aa), FRAAU_RS00405 (WP_014401589.1, 400 aa), FRAAU_RS06915 (WP_014402833.1, 410 aa)
- PaaJ, Acetyl-CoA acetyltransferase (COG0183; EC 2.3.1.9): FRAAU_RS04120 (WP_014402311.1, 392 aa), FRAAU_RS09990 (WP_014403408.1, 401 aa), FRAAU_RS11010 (WP_014403605.1, 432 aa)
- FadB, 3-hydroxyacyl-CoA dehydrogenase (COG1250; EC 1.1.1.35): FRAAU_RS09985 (WP_014403407.1, 789 aa)
- CaiD, Enoyl-CoA hydratase/carnithine racemase (COG1024; EC 4.2.1.17;EC 4.2.1.149): FRAAU_RS02015 (WP_052317764.1, 176 aa), FRAAU_RS09985 (WP_014403407.1, 789 aa), FRAAU_RS17485 (WP_052317765.1, 97 aa)
- CaiA, Acyl-CoA dehydrogenase (COG1960; EC 1.3.99.-): FRAAU_RS01095 (WP_014401723.1, 436 aa), FRAAU_RS01130 (WP_014401730.1, 394 aa), FRAAU_RS03895 (WP_014402267.1, 591 aa), FRAAU_RS13100 (WP_014403992.1, 827 aa), FRAAU_RS14470 (WP_014404261.1, 398 aa), FRAAU_RS14475 (WP_014404262.1, 425 aa)
- AcpP, Acyl carrier protein (COG0236): FRAAU_RS00365 (WP_014401581.1, 93 aa), FRAAU_RS06910 (WP_014402832.1, 79 aa), FRAAU_RS13995 (WP_014404168.1, 2518 aa)

Pathway or system: Fatty acids biosynthesis.
